# Medtr1g062940 targets

Organism: Medicago truncatula
Source: PlantRegMap
Method: promoter motif matches that lie in conserved elements or pass the FunTFBS conservation filter

Targets with a functional binding site (FunTFBS) (14):
Medtr0423s0020, Medtr1g073770, Medtr2g013930, Medtr2g040060, Medtr3g030050, Medtr5g006350, Medtr5g009930, Medtr5g092120, Medtr6g004420, Medtr6g471150, Medtr7g076840, Medtr7g088470, Medtr8g061250, Medtr8g074330

Targets with a motif in a conserved element (22):
Medtr1g034240, Medtr1g056490, Medtr1g087775, Medtr1g094120, Medtr2g103600, Medtr3g037390, Medtr3g070770, Medtr4g028330, Medtr5g015840, Medtr5g068830, Medtr5g075160, Medtr5g077630, Medtr6g006030, Medtr6g065790, Medtr7g035075, Medtr7g050690, Medtr7g083970, Medtr7g086770, Medtr7g111260, Medtr7g445390, Medtr8g033030, Medtr8g080690
